XMP biosynthesis via de novo pathway in Legionella steelei

Class: Purine metabolism. Proteins placed by automatic annotation (unreviewed entries).

Sub-pathway: XMP from IMP
Step 1 of 1: IMP dehydrogenase (EC 1.1.1.205). Genes: guaB (Lste_1777, A0A0W0ZHJ5)
  IMP + NAD(+) + H2O = XMP + NADH + H(+) [RHEA:11708]
